Fatty acid biosynthesis - Leptolyngbya boryana
KEGG pathway lbo00061
Organism: Leptolyngbya boryana (Prokaryotes > Bacteria > Cyanobacteriota > Leptolyngbya)
Genes are placed on KEGG's reference pathway by orthology. The organism may not use every step.
Class: Metabolism > Lipid metabolism

Fatty acid biosynthesis, elongation (module M00083, complete in this genome):
Step 1: Acetyl-[acyl-carrier protein] + Malonyl-[acyl-carrier protein] => Acetoacetyl-[acp]. Acetyl-[acyl-carrier protein] + Malonyl-[acyl-carrier protein] <=> Acetoacetyl-[acp] + CO2 + Acyl-carrier protein (R04355, EC 2.3.1.179). Catalysed by 3-oxoacyl-[acyl-carrier-protein] synthase II: LBWT_23910, LBWT_44950.
Step 2: Acetoacetyl-[acp] <=> (3R)-3-Hydroxybutanoyl-[acyl-carrier protein]. (3R)-3-Hydroxybutanoyl-[acyl-carrier protein] + NADP+ <=> Acetoacetyl-[acp] + NADPH + H+ (R04533, EC 1.1.1.100). Catalysed by 3-oxoacyl-[acyl-carrier protein] reductase: LBWT_310.
Step 3: (3R)-3-Hydroxybutanoyl-[acyl-carrier protein] <=> But-2-enoyl-[acyl-carrier protein]. (3R)-3-Hydroxybutanoyl-[acyl-carrier protein] <=> But-2-enoyl-[acyl-carrier protein] + H2O (R04428, EC 4.2.1.59). Catalysed by 3-hydroxyacyl-[acyl-carrier-protein] dehydratase: LBWT_11740.
Step 4: But-2-enoyl-[acyl-carrier protein] <=> Butyryl-[acp]. Butyryl-[acp] + NAD+ <=> But-2-enoyl-[acyl-carrier protein] + NADH + H+ (R04429, EC 1.3.1.9). Catalysed by enoyl-[acyl-carrier protein] reductase I: LBWT_8490. Alternatively: Butyryl-[acp] + NADP+ <=> But-2-enoyl-[acyl-carrier protein] + NADPH + H+ (R04430, EC 1.3.1.10). Catalysed by enoyl-[acyl-carrier protein] reductase I: LBWT_8490.
Step 5: Butyryl-[acp] + Malonyl-[acyl-carrier protein] => 3-Oxohexanoyl-[acp]. Butyryl-[acp] + Malonyl-[acyl-carrier protein] <=> 3-Oxohexanoyl-[acp] + CO2 + Acyl-carrier protein (R04952, EC 2.3.1.179). Catalysed by 3-oxoacyl-[acyl-carrier-protein] synthase II: LBWT_23910, LBWT_44950.
Step 6: 3-Oxohexanoyl-[acp] <=> (3R)-3-Hydroxyhexanoyl-[acyl-carrier protein]. (3R)-3-Hydroxyhexanoyl-[acyl-carrier protein] + NADP+ <=> 3-Oxohexanoyl-[acp] + NADPH + H+ (R04953, EC 1.1.1.100). Catalysed by 3-oxoacyl-[acyl-carrier protein] reductase: LBWT_310.
Step 7: (3R)-3-Hydroxyhexanoyl-[acyl-carrier protein] <=> trans-Hex-2-enoyl-[acp]. (3R)-3-Hydroxyhexanoyl-[acyl-carrier protein] <=> trans-Hex-2-enoyl-[acp] + H2O (R04954, EC 4.2.1.59). Catalysed by 3-hydroxyacyl-[acyl-carrier-protein] dehydratase: LBWT_11740.
Step 8: trans-Hex-2-enoyl-[acp] <=> Hexanoyl-[acp]. Hexanoyl-[acp] + NAD+ <=> trans-Hex-2-enoyl-[acp] + NADH + H+ (R04955, EC 1.3.1.9). Catalysed by enoyl-[acyl-carrier protein] reductase I: LBWT_8490. Alternatively: Hexanoyl-[acp] + NADP+ <=> trans-Hex-2-enoyl-[acp] + NADPH + H+ (R04956, EC 1.3.1.10). Catalysed by enoyl-[acyl-carrier protein] reductase I: LBWT_8490.
Step 9: Hexanoyl-[acp] + Malonyl-[acyl-carrier protein] => 3-Oxooctanoyl-[acp]. Hexanoyl-[acp] + Malonyl-[acyl-carrier protein] <=> 3-Oxooctanoyl-[acp] + CO2 + Acyl-carrier protein (R04957, EC 2.3.1.179). Catalysed by 3-oxoacyl-[acyl-carrier-protein] synthase II: LBWT_23910, LBWT_44950.
Step 10: 3-Oxooctanoyl-[acp] <=> (3R)-3-Hydroxyoctanoyl-[acyl-carrier protein]. (3R)-3-Hydroxyoctanoyl-[acyl-carrier protein] + NADP+ <=> 3-Oxooctanoyl-[acp] + NADPH + H+ (R04536, EC 1.1.1.100). Catalysed by 3-oxoacyl-[acyl-carrier protein] reductase: LBWT_310.
Step 11: (3R)-3-Hydroxyoctanoyl-[acyl-carrier protein] <=> trans-Oct-2-enoyl-[acp]. (3R)-3-Hydroxyoctanoyl-[acyl-carrier protein] <=> trans-Oct-2-enoyl-[acp] + H2O (R04537, EC 4.2.1.59). Catalysed by 3-hydroxyacyl-[acyl-carrier-protein] dehydratase: LBWT_11740.
Step 12: trans-Oct-2-enoyl-[acp] <=> Octanoyl-[acp]. Octanoyl-[acp] + NAD+ <=> trans-Oct-2-enoyl-[acp] + NADH + H+ (R04958, EC 1.3.1.9). Catalysed by enoyl-[acyl-carrier protein] reductase I: LBWT_8490. Alternatively: Octanoyl-[acp] + NADP+ <=> trans-Oct-2-enoyl-[acp] + NADPH + H+ (R04959, EC 1.3.1.10). Catalysed by enoyl-[acyl-carrier protein] reductase I: LBWT_8490.
Step 13: Octanoyl-[acp] + Malonyl-[acyl-carrier protein] => 3-Oxodecanoyl-[acp]. Octanoyl-[acp] + Malonyl-[acyl-carrier protein] <=> 3-Oxodecanoyl-[acp] + CO2 + Acyl-carrier protein (R04960, EC 2.3.1.179). Catalysed by 3-oxoacyl-[acyl-carrier-protein] synthase II: LBWT_23910, LBWT_44950.
Step 14: 3-Oxodecanoyl-[acp] <=> (3R)-3-Hydroxydecanoyl-[acyl-carrier protein]. (3R)-3-Hydroxydecanoyl-[acyl-carrier protein] + NADP+ <=> 3-Oxodecanoyl-[acp] + NADPH (R04534, EC 1.1.1.100). Catalysed by 3-oxoacyl-[acyl-carrier protein] reductase: LBWT_310.
Step 15: (3R)-3-Hydroxydecanoyl-[acyl-carrier protein] <=> trans-Dec-2-enoyl-[acp]. (3R)-3-Hydroxydecanoyl-[acyl-carrier protein] <=> trans-Dec-2-enoyl-[acp] + H2O (R04535, EC 4.2.1.59). Catalysed by 3-hydroxyacyl-[acyl-carrier-protein] dehydratase: LBWT_11740.
Step 16: trans-Dec-2-enoyl-[acp] <=> Decanoyl-[acp]. Decanoyl-[acp] + NAD+ <=> trans-Dec-2-enoyl-[acp] + NADH + H+ (R04961, EC 1.3.1.9). Catalysed by enoyl-[acyl-carrier protein] reductase I: LBWT_8490. Alternatively: Decanoyl-[acp] + NADP+ <=> trans-Dec-2-enoyl-[acp] + NADPH + H+ (R04962, EC 1.3.1.10). Catalysed by enoyl-[acyl-carrier protein] reductase I: LBWT_8490.
Step 17: Decanoyl-[acp] + Malonyl-[acyl-carrier protein] => 3-Oxododecanoyl-[acp]. Decanoyl-[acp] + Malonyl-[acyl-carrier protein] <=> 3-Oxododecanoyl-[acp] + CO2 + Acyl-carrier protein (R04963, EC 2.3.1.179). Catalysed by 3-oxoacyl-[acyl-carrier-protein] synthase II: LBWT_23910, LBWT_44950.
Step 18: 3-Oxododecanoyl-[acp] <=> (3R)-3-Hydroxydodecanoyl-[acyl-carrier protein]. (3R)-3-Hydroxydodecanoyl-[acyl-carrier protein] + NADP+ <=> 3-Oxododecanoyl-[acp] + NADPH + H+ (R04964, EC 1.1.1.100). Catalysed by 3-oxoacyl-[acyl-carrier protein] reductase: LBWT_310.
Step 19: (3R)-3-Hydroxydodecanoyl-[acyl-carrier protein] <=> trans-Dodec-2-enoyl-[acp]. (3R)-3-Hydroxydodecanoyl-[acyl-carrier protein] <=> trans-Dodec-2-enoyl-[acp] + H2O (R04965, EC 4.2.1.59). Catalysed by 3-hydroxyacyl-[acyl-carrier-protein] dehydratase: LBWT_11740.
Step 20: trans-Dodec-2-enoyl-[acp] <=> Dodecanoyl-[acyl-carrier protein]. Dodecanoyl-[acyl-carrier protein] + NAD+ <=> trans-Dodec-2-enoyl-[acp] + NADH + H+ (R04724, EC 1.3.1.9). Catalysed by enoyl-[acyl-carrier protein] reductase I: LBWT_8490. Alternatively: Dodecanoyl-[acyl-carrier protein] + NADP+ <=> trans-Dodec-2-enoyl-[acp] + NADPH + H+ (R04725, EC 1.3.1.10). Catalysed by enoyl-[acyl-carrier protein] reductase I: LBWT_8490.
Step 21: Dodecanoyl-[acyl-carrier protein] + Malonyl-[acyl-carrier protein] => 3-Oxotetradecanoyl-[acp]. Dodecanoyl-[acyl-carrier protein] + Malonyl-[acyl-carrier protein] <=> 3-Oxotetradecanoyl-[acp] + CO2 + Acyl-carrier protein (R04726, EC 2.3.1.179). Catalysed by 3-oxoacyl-[acyl-carrier-protein] synthase II: LBWT_23910, LBWT_44950.
Step 22: 3-Oxotetradecanoyl-[acp] <=> (3R)-3-Hydroxytetradecanoyl-[acyl-carrier protein]. (3R)-3-Hydroxytetradecanoyl-[acyl-carrier protein] + NADP+ <=> 3-Oxotetradecanoyl-[acp] + NADPH + H+ (R04566, EC 1.1.1.100). Catalysed by 3-oxoacyl-[acyl-carrier protein] reductase: LBWT_310.
Step 23: (3R)-3-Hydroxytetradecanoyl-[acyl-carrier protein] <=> trans-Tetradec-2-enoyl-[acp]. (3R)-3-Hydroxytetradecanoyl-[acyl-carrier protein] <=> trans-Tetradec-2-enoyl-[acp] + H2O (R04568, EC 4.2.1.59). Catalysed by 3-hydroxyacyl-[acyl-carrier-protein] dehydratase: LBWT_11740.
Step 24: trans-Tetradec-2-enoyl-[acp] <=> Tetradecanoyl-[acp]. Tetradecanoyl-[acp] + NAD+ <=> trans-Tetradec-2-enoyl-[acp] + NADH + H+ (R04966, EC 1.3.1.9). Catalysed by enoyl-[acyl-carrier protein] reductase I: LBWT_8490. Alternatively: Tetradecanoyl-[acp] + NADP+ <=> trans-Tetradec-2-enoyl-[acp] + NADPH + H+ (R04967, EC 1.3.1.10). Catalysed by enoyl-[acyl-carrier protein] reductase I: LBWT_8490.
Step 25: Tetradecanoyl-[acp] + Malonyl-[acyl-carrier protein] => 3-Oxohexadecanoyl-[acp]. Tetradecanoyl-[acp] + Malonyl-[acyl-carrier protein] <=> 3-Oxohexadecanoyl-[acp] + CO2 + Acyl-carrier protein (R04968, EC 2.3.1.179). Catalysed by 3-oxoacyl-[acyl-carrier-protein] synthase II: LBWT_23910, LBWT_44950.
Step 26: 3-Oxohexadecanoyl-[acp] <=> (3R)-3-Hydroxypalmitoyl-[acyl-carrier protein]. (3R)-3-Hydroxypalmitoyl-[acyl-carrier protein] + NADP+ <=> 3-Oxohexadecanoyl-[acp] + NADPH + H+ (R04543, EC 1.1.1.100). Catalysed by 3-oxoacyl-[acyl-carrier protein] reductase: LBWT_310.
Step 27: (3R)-3-Hydroxypalmitoyl-[acyl-carrier protein] <=> trans-Hexadec-2-enoyl-[acp]. (3R)-3-Hydroxypalmitoyl-[acyl-carrier protein] <=> trans-Hexadec-2-enoyl-[acp] + H2O (R04544, EC 4.2.1.59). Catalysed by 3-hydroxyacyl-[acyl-carrier-protein] dehydratase: LBWT_11740.
Step 28: trans-Hexadec-2-enoyl-[acp] <=> Hexadecanoyl-[acp]. Hexadecanoyl-[acp] + NAD+ <=> trans-Hexadec-2-enoyl-[acp] + NADH + H+ (R04969, EC 1.3.1.9). Catalysed by enoyl-[acyl-carrier protein] reductase I: LBWT_8490. Alternatively: Hexadecanoyl-[acp] + NADP+ <=> trans-Hexadec-2-enoyl-[acp] + NADPH + H+ (R04970, EC 1.3.1.10). Catalysed by enoyl-[acyl-carrier protein] reductase I: LBWT_8490.

Fatty acid biosynthesis, initiation (module M00082, complete in this genome):
Step 1: Acetyl-CoA <=> Malonyl-CoA. ATP + Acetyl-CoA + HCO3- <=> ADP + Orthophosphate + Malonyl-CoA (R00742, EC 6.4.1.2). Catalysed by acetyl-CoA carboxylase, biotin carboxylase subunit: LBWT_14970; acetyl-CoA carboxylase carboxyl transferase subunit alpha: LBWT_14360; acetyl-CoA carboxylase carboxyl transferase subunit beta: LBWT_6750; acetyl-CoA carboxylase biotin carboxyl carrier protein: LBWT_37580.
Step 2: Malonyl-CoA => Malonyl-[acyl-carrier protein]. Malonyl-CoA + Acyl-carrier protein <=> CoA + Malonyl-[acyl-carrier protein] (R01626, EC 2.3.1.39). Catalysed by [acyl-carrier-protein] S-malonyltransferase: LBWT_41070.
Step 3: From the substrate of step 1: Acetyl-CoA => Acetyl-[acyl-carrier protein]. Reaction R01624. No gene is listed for this step.
Step 4: Acetyl-[acyl-carrier protein] + Malonyl-[acyl-carrier protein] => Acetoacetyl-[acp]. Reaction R04355 (LBWT_23910, LBWT_44950), as in step 1 of module M00083.
* Alternative to steps 3-4: Acetyl-CoA + Malonyl-[acyl-carrier protein] => Acetoacetyl-[acp]. Acetyl-CoA + Malonyl-[acyl-carrier protein] <=> Acetoacetyl-[acp] + CoA + CO2 (R10707, EC 2.3.1.180). Catalysed by 3-oxoacyl-[acyl-carrier-protein] synthase III: LBWT_41080.

Further reactions:
* Hexadecanoic acid => Palmitoyl-CoA. ATP + Hexadecanoic acid + CoA <=> AMP + Palmitoyl-CoA + Diphosphate (R01280, EC 6.2.1.3). Catalysed by long-chain-fatty-acid---CoA ligase: LBWT_11310, LBWT_6910.
* Acyl-[acyl-carrier protein] + Malonyl-[acyl-carrier protein] => 3-Oxoacyl-[acyl-carrier protein]. Acyl-[acyl-carrier protein] + Malonyl-[acyl-carrier protein] <=> 3-Oxoacyl-[acyl-carrier protein] + CO2 + Acyl-carrier protein (R02768, EC 2.3.1.179). Catalysed by 3-oxoacyl-[acyl-carrier-protein] synthase II: LBWT_23910, LBWT_44950.
* 3-Oxoacyl-[acyl-carrier protein] <=> (3R)-3-Hydroxyacyl-[acyl-carrier protein]. (3R)-3-Hydroxyacyl-[acyl-carrier protein] + NADP+ <=> 3-Oxoacyl-[acyl-carrier protein] + NADPH + H+ (R02767, EC 1.1.1.100). Catalysed by 3-oxoacyl-[acyl-carrier protein] reductase: LBWT_310.
* (3R)-3-Hydroxyacyl-[acyl-carrier protein] <=> trans-2,3-Dehydroacyl-[acyl-carrier protein]. (3R)-3-Hydroxyacyl-[acyl-carrier protein] <=> trans-2,3-Dehydroacyl-[acyl-carrier protein] + H2O (R10208, EC 4.2.1.59). Catalysed by 3-hydroxyacyl-[acyl-carrier-protein] dehydratase: LBWT_11740.
* trans-2,3-Dehydroacyl-[acyl-carrier protein] <=> Acyl-[acyl-carrier protein]. Acyl-[acyl-carrier protein] + NAD+ <=> trans-2,3-Dehydroacyl-[acyl-carrier protein] + NADH + H+ (R01403, EC 1.3.1.9). Catalysed by enoyl-[acyl-carrier protein] reductase I: LBWT_8490.
* trans-2,3-Dehydroacyl-[acyl-carrier protein] <=> Acyl-[acyl-carrier protein]. Acyl-[acyl-carrier protein] + NADP+ <=> trans-2,3-Dehydroacyl-[acyl-carrier protein] + NADPH + H+ (R01404, EC 1.3.1.10). Catalysed by enoyl-[acyl-carrier protein] reductase I: LBWT_8490.
* Hexadecanoyl-[acp] + Malonyl-[acyl-carrier protein] => 3-Oxostearoyl-[acp]. Hexadecanoyl-[acp] + Malonyl-[acyl-carrier protein] <=> 3-Oxostearoyl-[acp] + Acyl-carrier protein + CO2 (R07762, EC 2.3.1.179). Catalysed by 3-oxoacyl-[acyl-carrier-protein] synthase II: LBWT_23910, LBWT_44950.
* 3-Oxostearoyl-[acp] <=> (3R)-3-Hydroxyoctadecanoyl-[acyl-carrier protein]. 3-Oxostearoyl-[acp] + NADPH + H+ <=> (3R)-3-Hydroxyoctadecanoyl-[acyl-carrier protein] + NADP+ (R07763, EC 1.1.1.100). Catalysed by 3-oxoacyl-[acyl-carrier protein] reductase: LBWT_310.
* (3R)-3-Hydroxyoctadecanoyl-[acyl-carrier protein] <=> (2E)-Octadecenoyl-[acp]. (3R)-3-Hydroxyoctadecanoyl-[acyl-carrier protein] <=> (2E)-Octadecenoyl-[acp] + H2O (R07764, EC 2.3.1.-, 4.2.1.-). Catalysed by 3-hydroxyacyl-[acyl-carrier-protein] dehydratase: LBWT_11740.
* (2E)-Octadecenoyl-[acp] <=> Octadecanoyl-[acyl-carrier protein]. (2E)-Octadecenoyl-[acp] + NADH + H+ <=> Octadecanoyl-[acyl-carrier protein] + NAD+ (R07765, EC 1.3.1.9). Catalysed by enoyl-[acyl-carrier protein] reductase I: LBWT_8490.
* Long-chain fatty acid => Long-chain acyl-CoA. ATP + Long-chain fatty acid + CoA <=> AMP + Diphosphate + Long-chain acyl-CoA (R00390, EC 6.2.1.3). Catalysed by long-chain-fatty-acid---CoA ligase: LBWT_11310, LBWT_6910.

Other genes on the map:
* LBWT_44960: acyl carrier protein [K02078]
* LBWT_7260: hypothetical protein [K02078]

Modules complete in this genome:
* beta-Oxidation, acyl-CoA synthesis (M00086)
* Fatty acid biosynthesis, initiation (M00082)
* Fatty acid biosynthesis, elongation (M00083)
